Organism: Halopiger aswanensis. Proteins placed by automatic annotation (unreviewed entries).

Sub-pathway: (S)-dihydroorotate from bicarbonate
Step 1 of 3: carbamoyl-phosphate synthase (glutamine-hydrolyzing) (EC 6.3.5.5); glutaminase (EC 3.5.1.2). Genes: carA (ATJ93_2586, A0A419WJS2)
  hydrogencarbonate + L-glutamine + 2 ATP + H2O = carbamoyl phosphate + L-glutamate + 2 ADP + phosphate + 2 H(+) [RHEA:18633]
  L-glutamine + H2O = L-glutamate + NH4(+) [RHEA:15889]
Step 1 of 3: carbamoyl-phosphate synthase (glutamine-hydrolyzing) (EC 6.3.5.5); carbamoyl-phosphate synthase (ammonia) (EC 6.3.4.16). Genes: carB (ATJ93_2309, A0A3R7DAC3)
  hydrogencarbonate + L-glutamine + 2 ATP + H2O = carbamoyl phosphate + L-glutamate + 2 ADP + phosphate + 2 H(+) [RHEA:18633]
  hydrogencarbonate + NH4(+) + 2 ATP = carbamoyl phosphate + 2 ADP + phosphate + 2 H(+) [RHEA:18029]
Step 2 of 3: aspartate carbamoyltransferase (EC 2.1.3.2). Genes: pyrB (ATJ93_0202, A0A3R7GXC4)
  carbamoyl phosphate + L-aspartate = N-carbamoyl-L-aspartate + phosphate + H(+) [RHEA:20013]
Step 3 of 3: dihydroorotase (EC 3.5.2.3). Genes: pyrC (ATJ93_0364, A0A3R7HZ84)
  (S)-dihydroorotate + H2O = N-carbamoyl-L-aspartate + H(+) [RHEA:24296]

Sub-pathway: orotate from (S)-dihydroorotate (quinone route)
Step 1 of 1: dihydroorotate dehydrogenase (quinone) (EC 1.3.5.2). Genes: pyrD (ATJ93_0366, A0A419WPG7)
  (S)-dihydroorotate + a quinone = orotate + a quinol [RHEA:30187]

Sub-pathway: UMP from orotate
Step 1 of 2: orotate phosphoribosyltransferase (EC 2.4.2.10). Genes: pyrE (ATJ93_1137, A0A3R7EHU9)
  orotidine 5'-phosphate + diphosphate = orotate + 5-phospho-alpha-D-ribose 1-diphosphate [RHEA:10380]
Step 2 of 2: orotidine-5'-phosphate decarboxylase (EC 4.1.1.23). Genes: pyrF (ATJ93_1533, A0A3R7D9C9)
  orotidine 5'-phosphate + H(+) = UMP + CO2 [RHEA:11596]

Pathway: UMP biosynthesis via de novo pathway (pyrimidine metabolism) in Halopiger aswanensis.
